# RNA biosynthesis > transcriptional regulation > transcription factor (ELF3)

Organism: Asparagus officinalis
Source: MapMan bin assignment (PLAZA 5.0)

Genes assigned to this bin (3):
- evm.TU.AsparagusV1_05.2084.V1.1
- evm.TU.AsparagusV1_01.2112.V1.1
- evm.TU.AsparagusV1_01.2113.V1.1

Identifier: 15.5.27
Parent bin: RNA biosynthesis > transcriptional regulation
